L-alanine degradation II (to D-lactate)

Organism: Zea mays CML247
Source: MaizeGDB_E2P2_CML247 E2P2 pathway table (computationally predicted pathway/genome database)

Steps:
1. L-alanine + 2-oxoglutarate <=> pyruvate + L-glutamate (EC 2.6.1.2; ALANINE-AMINOTRANSFERASE-RXN)
   enzyme: alanine transaminase, encoded by Zm00023ab029130, Zm00023ab050290, Zm00023ab087260, Zm00023ab112580, Zm00023ab121350, Zm00023ab163370, Zm00023ab229790, Zm00023ab229800, Zm00023ab288790, Zm00023ab307000, Zm00023ab323410, Zm00023ab337120
2. L-glutamate + H2O + NAD+ => 2-oxoglutarate + ammonium + NADH + H+ (EC 1.4.1.2; GLUTAMATE-DEHYDROGENASE-RXN)
   enzyme: glutamate dehydrogenase, encoded by Zm00023ab062500
3. pyruvate + NADH + H+ <=> (R)-lactate + NAD+ (EC 1.1.1.28; DLACTDEHYDROGNAD-RXN)
   no enzyme is linked to this step in the database
   follows step 1

Genes (13): Zm00023ab029130, Zm00023ab050290, Zm00023ab087260, Zm00023ab112580, Zm00023ab121350, Zm00023ab163370, Zm00023ab229790, Zm00023ab229800, Zm00023ab288790, Zm00023ab307000, Zm00023ab323410, Zm00023ab337120, Zm00023ab062500

Identifier: ALACAT2-PWY
Pathway class: L-alanine Degradation
Evidence in the reference record: computational

Summary (from the reference record of this pathway):
Summary from MetaCyc: Some anaerobic bacteria can ferment amino acids. [Clostridium] propionicum can ferment L-alanine as shown in this pathway and the associated pathway link. The amino group of L-alanine is transferred to 2-oxoglutarate, resulting in the formation of pyruvate and L-glutamate. 2-oxoglutarate is regenerated by NAD-dependent glutamate dehydrogenase, producing ammonia. pyruvate is reduced to (R)-lactate ((R)-lactate), which is subsequently reduced to propanoate. Pyruvate can also be oxidized to acetate and CO2 [PMID 6586495, 12603323, 11784332]. For information about the full pathway, see L-alanine fermentation to propanoate and acetate.
